# Ubiquinone and other terpenoid-quinone biosynthesis - Geodermatophilus obscurus
KEGG pathway gob00130
Organism: Geodermatophilus obscurus (Prokaryotes > Bacteria > Actinomycetota > Geodermatophilus)
Genes are placed on KEGG's reference pathway by orthology. The organism may not use every step.
Class: Metabolism > Metabolism of cofactors and vitamins

Menaquinone biosynthesis, chorismate (+ polyprenyl-PP) => menaquinol (module M00116, partly present):
(1) Chorismate <=> Isochorismate (R01717, EC 5.4.4.2). Catalysed by menaquinone-specific isochorismate synthase: Gobs_4561.
(2) Isochorismate => 2-Succinyl-5-enolpyruvyl-6-hydroxy-3-cyclohexene-1-carboxylate. Isochorismate + 2-Oxoglutarate <=> 2-Succinyl-5-enolpyruvyl-6-hydroxy-3-cyclohexene-1-carboxylate + CO2 (R08165, EC 2.2.1.9). Catalysed by 2-succinyl-5-enolpyruvyl-6-hydroxy-3-cyclohexene-1-carboxylate synthase: Gobs_4562.
(3) 2-Succinyl-5-enolpyruvyl-6-hydroxy-3-cyclohexene-1-carboxylate => (1R,6R)-6-Hydroxy-2-succinylcyclohexa-2,4-diene-1-carboxylate. Reaction R08166. No gene is listed for this step.
(4) (1R,6R)-6-Hydroxy-2-succinylcyclohexa-2,4-diene-1-carboxylate => 2-Succinylbenzoate. 2-Succinylbenzoate + H2O <=> (1R,6R)-6-Hydroxy-2-succinylcyclohexa-2,4-diene-1-carboxylate (R04031, EC 4.2.1.113). Catalysed by o-succinylbenzoate synthase: Gobs_4563.
(5) 2-Succinylbenzoate => 2-Succinylbenzoyl-CoA. ATP + 2-Succinylbenzoate + CoA <=> AMP + Diphosphate + 2-Succinylbenzoyl-CoA (R04030, EC 6.2.1.26). Catalysed by o-succinylbenzoate---CoA ligase: Gobs_4564.
(6) 2-Succinylbenzoyl-CoA <=> 1,4-Dihydroxy-2-naphthoyl-CoA. 2-Succinylbenzoyl-CoA <=> 1,4-Dihydroxy-2-naphthoyl-CoA + H2O (R07263, EC 4.1.3.36). Catalysed by naphthoate synthase: Gobs_0331.
(7) 1,4-Dihydroxy-2-naphthoyl-CoA => 1,4-Dihydroxy-2-naphthoate. 1,4-Dihydroxy-2-naphthoyl-CoA + H2O <=> 1,4-Dihydroxy-2-naphthoate + CoA (R07262, EC 3.1.2.28). Catalysed by 1,4-dihydroxy-2-naphthoyl-CoA hydrolase: Gobs_0870.
(8) 1,4-Dihydroxy-2-naphthoate + all-trans-Polyprenyl diphosphate => Demethylmenaquinol. all-trans-Polyprenyl diphosphate + 1,4-Dihydroxy-2-naphthoate <=> Demethylmenaquinol + Diphosphate + CO2 (R10757, EC 2.5.1.74). Catalysed by 1,4-dihydroxy-2-naphthoate polyprenyltransferase: Gobs_4565.
(9) Demethylmenaquinol => Menaquinol. Demethylmenaquinol + S-Adenosyl-L-methionine <=> Menaquinol + S-Adenosyl-L-homocysteine (R09736, EC 2.1.1.163). Catalysed by demethylmenaquinone methyltransferase / 2-methoxy-6-polyprenyl-1,4-benzoquinol methylase: Gobs_4560.

Further reactions:
2-Methoxy-6-all-trans-polyprenyl-1,4-benzoquinol => 5-Methoxy-2-methyl-3-(all-trans-polyprenyl)benzene-1,4-diol. S-Adenosyl-L-methionine + 2-Methoxy-6-all-trans-polyprenyl-1,4-benzoquinol <=> S-Adenosyl-L-homocysteine + 5-Methoxy-2-methyl-3-(all-trans-polyprenyl)benzene-1,4-diol (R09737, EC 2.1.1.201). Catalysed by demethylmenaquinone methyltransferase / 2-methoxy-6-polyprenyl-1,4-benzoquinol methylase: Gobs_4560.
2-Polyprenyl-6-hydroxyphenol => 2-Polyprenyl-6-methoxyphenol. 2-Polyprenyl-6-hydroxyphenol + S-Adenosyl-L-methionine <=> 2-Polyprenyl-6-methoxyphenol + S-Adenosyl-L-homocysteine (R08769, EC 2.1.1.222). Catalysed by 2-polyprenyl-6-hydroxyphenyl methylase / 3-demethylubiquinone-9 3-methyltransferase: Gobs_2384, Gobs_4822.
3-Demethylubiquinol => Ubiquinol. S-Adenosyl-L-methionine + 3-Demethylubiquinol <=> S-Adenosyl-L-homocysteine + Ubiquinol (R12657, EC 2.1.1.64). Catalysed by 2-polyprenyl-6-hydroxyphenyl methylase / 3-demethylubiquinone-9 3-methyltransferase: Gobs_2384, Gobs_4822.
Phylloquinone => Phylloquinol. Phylloquinone + NADH + H+ <=> Phylloquinol + NAD+ (R03816, EC 1.6.5.2). Catalysed by NAD(P)H dehydrogenase (quinone): Gobs_2013, Gobs_3320, Gobs_4158.
Menaquinone => Menaquinol. Menaquinone + H+ + NADH <=> Menaquinol + NAD+ (R02964, EC 1.6.5.2). Catalysed by NAD(P)H dehydrogenase (quinone): Gobs_2013, Gobs_3320, Gobs_4158.
3-(4-Hydroxyphenyl)pyruvate => Homogentisate. 3-(4-Hydroxyphenyl)pyruvate + Oxygen <=> Homogentisate + CO2 (R02521, EC 1.13.11.27). Catalysed by 4-hydroxyphenylpyruvate dioxygenase: Gobs_1926.
2-Polyprenyl-6-methoxy-1,4-benzoquinone + S-Adenosyl-L-methionine <=> 2-Polyprenyl-3-methyl-6-methoxy-1,4-benzoquinone + S-Adenosyl-L-homocysteine (R08774). Catalysed by demethylmenaquinone methyltransferase / 2-methoxy-6-polyprenyl-1,4-benzoquinol methylase: Gobs_4560.
